# Amino acid metabolism > biosynthesis > aspartate family > aspartate-derived amino acids > methionine > salvage pathway

Organism: Cyanidioschyzon merolae
Source: MapMan bin assignment (Mercator4 X4, Ensembl Plants 39)

Amino acid metabolism > biosynthesis > aspartate family > aspartate-derived amino acids > methionine > salvage pathway > methylthioribose-1-phosphate isomerase (1):
- CYME_CMR269C (eukaryotic translation initiation factor eIF-2B alpha subunit)

Amino acid metabolism > biosynthesis > aspartate family > aspartate-derived amino acids > methionine > salvage pathway > bifunctional methylthioribulose-1-phosphate dehydratase and enolase-phosphatase (1):
CYME_CMM212C

Amino acid metabolism > biosynthesis > aspartate family > aspartate-derived amino acids > methionine > salvage pathway > acireductone dioxygenase (1):
- CYME_CMQ369C (similar to submergence induced, nickel-binding protein)

Identifier: 4.1.2.2.6.4
Parent bin: Amino acid metabolism > biosynthesis > aspartate family > aspartate-derived amino acids > methionine
Child terms with annotated genes: Amino acid metabolism > biosynthesis > aspartate family > aspartate-derived amino acids > methionine > salvage pathway > methylthioribose-1-phosphate isomerase (1); Amino acid metabolism > biosynthesis > aspartate family > aspartate-derived amino acids > methionine > salvage pathway > bifunctional methylthioribulose-1-phosphate dehydratase and enolase-phosphatase (1); Amino acid metabolism > biosynthesis > aspartate family > aspartate-derived amino acids > methionine > salvage pathway > acireductone dioxygenase (1)
